Protein homeostasis > ubiquitin-proteasome system > ubiquitin-fold protein conjugation > MUB conjugation
Utricularia gibba, MapMan bin assignment (PLAZA 5.0)

Identifier: 19.2.2.5
Parent bin: Protein homeostasis > ubiquitin-proteasome system > ubiquitin-fold protein conjugation
Child terms with annotated genes: Protein homeostasis > ubiquitin-proteasome system > ubiquitin-fold protein conjugation > MUB conjugation > ubiquitin-fold protein (MUB) (8); Protein homeostasis > ubiquitin-proteasome system > ubiquitin-fold protein conjugation > MUB conjugation > conjugation E2 protein (7)

Protein homeostasis > ubiquitin-proteasome system > ubiquitin-fold protein conjugation > MUB conjugation > ubiquitin-fold protein (MUB) (8):
unitig_0.g1913 unitig_26.g9874 unitig_32.g11171 unitig_32.g11774 unitig_578.g16209 unitig_748.g7082 unitig_748.g7737 unitig_749.g13888

Protein homeostasis > ubiquitin-proteasome system > ubiquitin-fold protein conjugation > MUB conjugation > conjugation E2 protein (7):
unitig_0.g212 unitig_0.g2759 unitig_0.g2147 unitig_748.g7118 unitig_747.g21442 unitig_0.g1340 unitig_61.g26428
